A KEGG organism pathway
Organism: Thermosphaera aggregans (Prokaryotes > Archaea > Thermoproteota > Thermosphaera)
The steps and any description are KEGG's general ones. This genome's genes are matched to them by orthology.

## Reactions
- Acetoacetyl-CoA => Acetyl-CoA. 2 Acetyl-CoA <=> CoA + Acetoacetyl-CoA (R00238, EC 2.3.1.9). Catalysed by acetyl-CoA C-acetyltransferase: Tagg_0421.
- Enzyme N6-(dihydrolipoyl)lysine => Enzyme N6-(lipoyl)lysine. Enzyme N6-(dihydrolipoyl)lysine + NAD+ <=> Enzyme N6-(lipoyl)lysine + NADH + H+ (R07618, EC 1.8.1.4). Catalysed by dihydrolipoyl dehydrogenase: Tagg_0410.

This pathway is Lysine degradation - Thermosphaera aggregans.
KEGG pathway tag00310
Class: Metabolism > Amino acid metabolism
